Organism: Devriesea agamarum IMP2, genome GCF_900070355.1 (Actinomycetota); 8 of 12 orthologous groups of one pathway present.

- AtpA, FoF1-type ATP synthase, alpha subunit (COG0056; EC 7.1.2.2): BN1724_RS03550 (WP_058234260.1, 544 aa)
- AtpD, FoF1-type ATP synthase, beta subunit (COG0055; EC 7.1.2.2): BN1724_RS03540 (WP_058234258.1, 491 aa)
- AtpG, FoF1-type ATP synthase, gamma subunit (COG0224; EC 7.1.2.2): BN1724_RS03545 (WP_058234259.1, 308 aa)
- AtpH, FoF1-type ATP synthase, delta subunit (COG0712; EC 7.1.2.2): BN1724_RS03555 (WP_058234261.1, 271 aa)
- AtpC, FoF1-type ATP synthase, epsilon subunit (COG0355; EC 7.1.2.2): BN1724_RS03535 (WP_231928142.1, 99 aa)
- AtpB, FoF1-type ATP synthase, membrane subunit a (COG0356; EC 7.1.2.2): BN1724_RS03570 (WP_058234264.1, 247 aa)
- AtpF, FoF1-type ATP synthase, membrane subunit b or b' (COG0711; EC 7.1.2.2): BN1724_RS03560 (WP_058234262.1, 184 aa)
- AtpE, FoF1-type ATP synthase, membrane subunit c/Archaeal/vacuolar-type H+-ATPase, subunit K (COG0636; EC 7.1.2.2): BN1724_RS03565 (WP_058234263.1, 75 aa)
Not found in this genome: AtpI (COG3312), AtpZ (COG5336), Atp1 (COG5756), AtpR (COG5757)

Pathway or system: FoF1-type ATP synthase.
